1,4-dihydroxy-2-naphthoate biosynthesis in Pradoshia eiseniae

Class: Quinol/quinone metabolism. Proteins placed by automatic annotation (unreviewed entries).

Sub-pathway: 1,4-dihydroxy-2-naphthoate from chorismate
Step 2 of 7: 2-succinyl-5-enolpyruvyl-6-hydroxy-3-cyclohexene-1-carboxylic-acid synthase (EC 2.2.1.9). Genes: menD (CYL18_16735, A0A2S7MW81)
  isochorismate + 2-oxoglutarate + H(+) = 5-enolpyruvoyl-6-hydroxy-2-succinyl-cyclohex-3-ene-1-carboxylate + CO2 [RHEA:25593]
Step 3 of 7: 2-succinyl-6-hydroxy-2,4-cyclohexadiene-1-carboxylate synthase (EC 4.2.99.20). Genes: menH (CYL18_16730, A0A2S7MW82)
  5-enolpyruvoyl-6-hydroxy-2-succinyl-cyclohex-3-ene-1-carboxylate = (1R,6R)-6-hydroxy-2-succinyl-cyclohexa-2,4-diene-1-carboxylate + pyruvate [RHEA:25597]
Step 4 of 7: o-succinylbenzoate synthase (EC 4.2.1.113). Genes: menC (CYL18_16475, A0A2S7MWE3)
  (1R,6R)-6-hydroxy-2-succinyl-cyclohexa-2,4-diene-1-carboxylate = 2-succinylbenzoate + H2O [RHEA:10196]
Step 5 of 7: o-succinylbenzoate--CoA ligase (EC 6.2.1.26). Genes: menE (CYL18_16720, A0A2S7MWB0)
  2-succinylbenzoate + ATP + CoA = 2-succinylbenzoyl-CoA + AMP + diphosphate [RHEA:17009]
Step 6 of 7: 1,4-dihydroxy-2-naphthoyl-CoA synthase (EC 4.1.3.36). Genes: menB (CYL18_16725, A0A2S7MW52)
  2-succinylbenzoyl-CoA + H(+) = 1,4-dihydroxy-2-naphthoyl-CoA + H2O [RHEA:26562]
